Organism: Rattus norvegicus (translated from human by orthology)
Evidence: text mining, prediction, high-throughput screens or automatic expansion of pathway diagrams; not curated as such by hand

Text-mined or predicted regulation:
1. Transcription factors without a cited paper, each regulates transcription of [this gene product]: A0A8I5ZMQ8, E2f4, Ets1, Tfap2c [PAZAR, DoRothEA confidence D]; A0A8I5ZY95 [RegNetwork, TRED, DoRothEA confidence D]; A6JIQ4, Hnf4g, Myc [ENCODE-proximal]; Hnf4a [ENCODE-proximal, PAZAR, DoRothEA confidence D]

Target: Eef1b2
Identifier: A6IPG1
Protein name: Elongation factor 1-beta